Pathway: Nicotinate and nicotinamide metabolism - Pseudooceanicola algae
KEGG pathway palw00760
Organism: Pseudooceanicola algae (Prokaryotes > Bacteria > Alphaproteobacteria > Pseudooceanicola)
Genes are placed on KEGG's reference pathway by orthology. The organism may not use every step.
Class: Metabolism > Metabolism of cofactors and vitamins

NAD biosynthesis, aspartate => quinolinate => NAD (module M00115, partly present):
1. L-Aspartate => Iminoaspartate. L-Aspartate + NAD+ <=> Iminoaspartate + NADH + H+ (R07410, EC 1.4.1.21). Catalysed by aspartate dehydrogenase: nadX (PSAL_034910). Alternatively: L-Aspartate + NADP+ <=> Iminoaspartate + NADPH + H+ (R07407, EC 1.4.1.21). Catalysed by aspartate dehydrogenase: nadX.
2. Iminoaspartate => Quinolinate. Reaction R04292. No gene is listed for this step.
3. Quinolinate => Nicotinate D-ribonucleotide. Reaction R03348. No gene is listed for this step.
4. Nicotinate D-ribonucleotide <=> Deamino-NAD+. ATP + Nicotinate D-ribonucleotide <=> Diphosphate + Deamino-NAD+ (R03005, EC 2.7.7.18). Catalysed by nicotinate-nucleotide adenylyltransferase: nadD (PSAL_031280).
5. Deamino-NAD+ => NAD+. ATP + Deamino-NAD+ + Ammonia <=> AMP + Diphosphate + NAD+ (R00189, EC 6.3.1.5). Catalysed by NAD+ synthase: nadE (PSAL_033610).

Nicotinate degradation, nicotinate => fumarate (module M00622, partly present):
1. Nicotinate => 6-Hydroxynicotinate. Nicotinate + H2O + 2 Ferricytochrome <=> 6-Hydroxynicotinate + 2 Ferrocytochrome + 2 H+ (R09473, EC 1.17.2.1). Catalysed by nicotinate dehydrogenase subunit A: nicA (PSAL_015660); nicotinate dehydrogenase subunit B: nicB_2 (PSAL_015670).
2. 6-Hydroxynicotinate => 2,5-Dihydroxypyridine. Reaction R08764. No gene is listed for this step.
3. 2,5-Dihydroxypyridine => N-Formylmaleamic acid. 2,5-Dihydroxypyridine + Oxygen <=> N-Formylmaleamic acid (R09125, EC 1.13.11.9). Catalysed by 2,5-dihydroxypyridine 5,6-dioxygenase: nicX (PSAL_024210).
4. N-Formylmaleamic acid => Maleamate. Reaction R09126. No gene is listed for this step.
5. Maleamate => Maleic acid. Reaction R03540. No gene is listed for this step.
6. Maleic acid <=> Fumarate (R01087, EC 5.2.1.1). Catalysed by maleate isomerase: PSAL_014620.

Further reactions:
Succinate semialdehyde => Succinate. Succinate semialdehyde + NAD+ + H2O <=> Succinate + NADH + H+ (R00713, EC 1.2.1.16). Catalysed by succinate-semialdehyde dehydrogenase / glutarate-semialdehyde dehydrogenase: davD (PSAL_024770), sad (PSAL_037580).
Succinate semialdehyde => Succinate. Succinate semialdehyde + NADP+ + H2O <=> Succinate + NADPH + H+ (R00714, EC 1.2.1.16, 1.2.1.79). Catalysed by succinate-semialdehyde dehydrogenase / glutarate-semialdehyde dehydrogenase: davD, sad.
6-Hydroxynicotinate => 6-Oxo-1,4,5,6-tetrahydronicotinate. 6-Hydroxynicotinate + Reduced ferredoxin <=> 6-Oxo-1,4,5,6-tetrahydronicotinate + Oxidized ferredoxin (R03164, EC 1.3.7.1). Catalysed by 6-hydroxynicotinate reductase: hnr (PSAL_014220).
Nicotinate D-ribonucleotide <=> Nicotinate. Nicotinate D-ribonucleotide + Diphosphate + ADP + Orthophosphate <=> Nicotinate + 5-Phospho-alpha-D-ribose 1-diphosphate + ATP + H2O + H+ (R01724, EC 6.3.4.21). Catalysed by nicotinate phosphoribosyltransferase: pncB (PSAL_025210).
Nicotinate D-ribonucleotide => Nicotinate D-ribonucleoside. Nicotinate D-ribonucleotide + H2O <=> Nicotinate D-ribonucleoside + Orthophosphate (R03346, EC 3.1.3.5). Catalysed by 5'/3'-nucleotidase: surE (PSAL_005200); 5'-nucleotidase / UDP-sugar diphosphatase: yfkN_1 (PSAL_015910).
Nicotinate D-ribonucleoside <=> Nicotinate. Nicotinate D-ribonucleoside + Orthophosphate <=> Nicotinate + alpha-D-Ribose 1-phosphate + H+ (R02295, EC 2.4.2.1). Catalysed by purine-nucleoside phosphorylase: deoD (PSAL_018900).
Deamino-NAD+ => Nicotinate D-ribonucleotide. Deamino-NAD+ + H2O <=> AMP + Nicotinate D-ribonucleotide (R03004, EC 3.6.1.22, 3.6.1.9). Catalysed by NAD+ diphosphatase: nudC (PSAL_023760); nucleoside triphosphate diphosphatase: mazG (PSAL_007610).
Nicotinamide => Nicotinate. Nicotinamide + H2O <=> Nicotinate + Ammonia (R01268, EC 3.5.1.19). Catalysed by nicotinamidase/pyrazinamidase: pncA (PSAL_025220).
NAD+ => Nicotinamide D-ribonucleotide. NAD+ + H2O <=> AMP + Nicotinamide D-ribonucleotide (R00103, EC 3.6.1.22, 3.6.1.9). Catalysed by NAD+ diphosphatase: nudC; nucleoside triphosphate diphosphatase: mazG.
Nicotinamide D-ribonucleotide <=> NAD+. ATP + Nicotinamide D-ribonucleotide <=> Diphosphate + NAD+ (R00137, EC 2.7.7.18). Catalysed by nicotinate-nucleotide adenylyltransferase: nadD.
NAD+ => NADP+. ATP + NAD+ <=> ADP + NADP+ (R00104, EC 2.7.1.23). Catalysed by NAD+ kinase: nadK (PSAL_016180).
NAD+ => Nicotinamide. NAD+ + Histone N6-acetyl-L-lysine + H2O <=> Nicotinamide + Histone-L-lysine + O-Acetyl-ADP-ribose + H+ (R10633, EC 2.3.1.286). Catalysed by NAD-dependent protein deacetylase/lipoamidase: cobB_2 (PSAL_033740).
NAD+ => Nicotinamide. NAD+ + Protein N6-acetyl-L-lysine + H2O <=> Nicotinamide + Protein lysine + O-Acetyl-ADP-ribose + H+ (R10634, EC 2.3.1.286). Catalysed by NAD-dependent protein deacetylase/lipoamidase: cobB_2.
NAD+ <=> NADP+. NADPH + NAD+ + H+ <=> NADP+ + NADH + H+ (R13176, EC 7.1.1.1). Catalysed by proton-translocating NAD(P)+ transhydrogenase subunit alpha: pntA (PSAL_004630); proton-translocating NAD(P)+ transhydrogenase subunit beta: pntB (PSAL_004640).
Nicotinamide D-ribonucleotide => Nicotinate D-ribonucleotide. Nicotinamide D-ribonucleotide + H2O <=> Nicotinate D-ribonucleotide + Ammonia (R02322, EC 3.5.1.42). Catalysed by nicotinamide-nucleotide amidase: pncC (PSAL_010000).
Nicotinamide D-ribonucleotide => Nicotinamide-beta-riboside. Nicotinamide D-ribonucleotide + H2O <=> Nicotinamide-beta-riboside + Orthophosphate (R02323, EC 3.1.3.5). Catalysed by 5'/3'-nucleotidase: surE; 5'-nucleotidase / UDP-sugar diphosphatase: yfkN_1.
Nicotinamide-beta-riboside <=> Nicotinamide. Nicotinamide-beta-riboside + Orthophosphate <=> Nicotinamide + alpha-D-Ribose 1-phosphate (R02294, EC 2.4.2.1). Catalysed by purine-nucleoside phosphorylase: deoD.
